A KEGG organism pathway
Organism: Ursus arctos (brown bear) (Eukaryotes > Animals > Mammals > Carnivora)
Derived from the reference map by orthology, which does not show that the pathway is active here.

Genes:
- CFTR (113263308): cystic fibrosis transmembrane conductance regulator [K05031; EC 5.6.1.6]
- ABCC8 (113246622): ATP-binding cassette sub-family C member 8 [K05032]
- ABCC9 (113257803): ATP-binding cassette sub-family C member 9 isoform X1 [K05033]
- 113260353: phospholipid-transporting ATPase ABCA1 isoform X2 [K05641]
- 130543285: phospholipid-transporting ATPase ABCA1-like isoform X1 [K05641]
- ABCA2 (113248649): ATP-binding cassette sub-family A member 2 [K05642]
- ABCA3 (113245081): LOW QUALITY PROTEIN: phospholipid-transporting ATPase ABCA3 [K05643]
- 113245188: ATP-binding cassette sub-family A member 17-like [K05643]
- 113267501: phospholipid-transporting ATPase ABCA3-like [K05643]
- 113267546: phospholipid-transporting ATPase ABCA3-like [K05643]
- 113267547: phospholipid-transporting ATPase ABCA3-like [K05643]
- ABCA4 (113254389): retinal-specific phospholipid-transporting ATPase ABCA4 [K05644]
- ABCA7 (113242716): phospholipid-transporting ATPase ABCA7 [K05645]
- ABCA12 (113250495): glucosylceramide transporter ABCA12 [K05646]
- ABCA13 (113265840): ATP-binding cassette sub-family A member 13 [K05647]
- ABCA5 (113265229): cholesterol transporter ABCA5 isoform X1 [K05648]
- ABCA6 (113265232): ATP-binding cassette sub-family A member 6 [K05649]
- 113265233: ABC-type organic anion transporter ABCA8 [K05650]
- ABCA9 (113265230): ATP-binding cassette sub-family A member 9 isoform X1 [K05651]
- 113265664: LOW QUALITY PROTEIN: ATP-binding cassette sub-family A member 10-like [K05652]
- TAP1 (113243781): antigen peptide transporter 1 [K05653; EC 7.4.2.14]
- TAP2 (113243780): antigen peptide transporter 2 [K05654; EC 7.4.2.14]
- ABCB8 (113241475): mitochondrial potassium channel ATP-binding subunit isoform X1 [K05655]
- ABCB9 (113266910): ABC-type oligopeptide transporter ABCB9 [K05656]
- ABCB10 (113259052): ATP-binding cassette sub-family B member 10, mitochondrial isoform X2 [K05657]
- ABCB1 (113259495): ATP-dependent translocase ABCB1 isoform X1 [K05658; EC 7.6.2.2]
- ABCB4 (113259445): phosphatidylcholine translocator ABCB4 isoform X1 [K05659; EC 7.6.2.2]
- ABCB5 (113261192): ATP-binding cassette sub-family B member 5 [K05660]
- ABCB6 (113250434): ATP-binding cassette sub-family B member 6 [K05661]
- ABCB7 (113246595): iron-sulfur clusters transporter ABCB7, mitochondrial isoform X1 [K05662]
- ABCB11 (113248327): bile salt export pump isoform X1 [K05664]
- ABCC1 (113270755): multidrug resistance-associated protein 1 isoform X1 [K05665; EC 7.6.2.3]
- ABCC2 (113251819): ATP-binding cassette sub-family C member 2 [K05666]
- ABCC3 (113265630): LOW QUALITY PROTEIN: ATP-binding cassette sub-family C member 3 [K05667]
- ABCC5 (113254411): ATP-binding cassette sub-family C member 5 isoform X2 [K05668]
- ABCC6 (113270756): ATP-binding cassette sub-family C member 6 isoform X2 [K05669]
- 113246330: multidrug resistance-associated protein 1-like [K05670]
- ABCC11 (113251719): ATP-binding cassette sub-family C member 11 isoform X3 [K05671]
- ABCC12 (113252211): ATP-binding cassette sub-family C member 12 [K05672]
- ABCC4 (113251471): ATP-binding cassette sub-family C member 4 isoform X1 [K05673]
- ABCC10 (113261265): ATP-binding cassette sub-family C member 10 [K05674]
- ABCD2 (113257735): ATP-binding cassette sub-family D member 2 [K05676; EC 7.6.2.4]
- ABCD3 (113254387): ATP-binding cassette sub-family D member 3 isoform X1 [K05677; EC 7.6.2.4]
- ABCD4 (113270339): lysosomal cobalamin transporter ABCD4 isoform X1 [K05678; EC 7.6.2.8]
- ABCG1 (113255375): ATP-binding cassette sub-family G member 1 isoform X1 [K05679]
- ABCG4 (113259968): ATP-binding cassette sub-family G member 4 [K05680]
- ABCG2 (113263158): broad substrate specificity ATP-binding cassette transporter ABCG2 isoform X2 [K05681]
- ABCG5 (113246331): ATP-binding cassette sub-family G member 5 isoform X1 [K05683]
- ABCG8 (113246320): ATP-binding cassette sub-family G member 8 isoform X2 [K05684]
- DEFB1 (113262187): beta-defensin 1 [K23125]

The pathway described above: ABC transporters - Ursus arctos (brown bear)
KEGG pathway uah02010
Class: Environmental Information Processing > Membrane transport
